MapMan bin: Protein modification > targeting peptide maturation > mitochondrion > targeting peptid degrading peptidase (PreP)
Species: Schrenkiella parvula
Database: MapMan bin assignment (PLAZA 5.0)
Identifier: 18.11.2.6
Parent bin: Protein modification > targeting peptide maturation > mitochondrion

Genes assigned to this bin (2):
- Sp3g17240
- Sp1g36500
